AMP biosynthesis via de novo pathway in Komagataeibacter europaeus

Class: Purine metabolism. Proteins placed by automatic annotation (unreviewed entries).

Sub-pathway: AMP from IMP
Step 1 of 2: adenylosuccinate synthase (EC 6.3.4.4). Genes: purA (KOEU_23530, A0A0M0EFU2)
  IMP + L-aspartate + GTP = N(6)-(1,2-dicarboxyethyl)-AMP + GDP + phosphate + 2 H(+) [RHEA:15753]
Step 2 of 2: adenylosuccinate lyase (EC 4.3.2.2). Genes: purB (KOEU_26020, A0A0M0EF51)
  (2S)-2-[5-amino-1-(5-phospho-beta-D-ribosyl)imidazole-4-carboxamido]succinate = 5-amino-1-(5-phospho-beta-D-ribosyl)imidazole-4-carboxamide + fumarate [RHEA:23920]
  N(6)-(1,2-dicarboxyethyl)-AMP = fumarate + AMP [RHEA:16853]
